tRNA modification in Azorhizobium caulinodans ORS 571

Genome GCF_000010525.1 (Alphaproteobacteria); 37 of 67 orthologous groups present.

- DusA, tRNA-dihydrouridine synthase (COG0042; EC 1.3.1.91): AZC_RS08475 (WP_012170161.1, 338 aa), AZC_RS15930 (WP_043880388.1, 333 aa)
- MiaA, tRNA A37 N6-isopentenylltransferase MiaA (COG0324; EC 2.5.1.75): AZC_RS13310 (WP_012171099.1, 312 aa)
- MiaB, tRNA A37 methylthiotransferase MiaB (COG0621; EC 2.8.4.3): AZC_RS00045 (WP_012168539.1, 464 aa), AZC_RS06455 (WP_012169785.1, 450 aa), AZC_RS19110 (WP_012172232.1, 429 aa)
- TsaB, tRNA A37 threonylcarbamoyladenosine modification protein TsaB (COG1214): AZC_RS24105 (WP_012173223.1, 227 aa)
- TsaC, tRNA A37 threonylcarbamoyladenosine synthetase subunit TsaC/SUA5/YrdC (COG0009; EC 2.7.7.87): AZC_RS02080 (WP_081433874.1, 342 aa)
- TsaD, tRNA A37 threonylcarbamoyltransferase TsaD (COG0533; EC 2.3.1.234): AZC_RS01330 (WP_244421774.1, 353 aa)
- TsaE, tRNA A37 threonylcarbamoyladenosine biosynthesis protein TsaE (COG0802): AZC_RS03635 (WP_012169242.1, 517 aa)
- TrmB, tRNA G46 N7-methylase TrmB (COG0220; EC 2.1.1.33): AZC_RS00080 (WP_043878679.1, 227 aa)
- TrmD, tRNA G37 N-methylase TrmD (COG0336; EC 2.1.1.228): AZC_RS20290 (WP_012172474.1, 230 aa)
- MnmA, tRNA U34 2-thiouridine synthase MnmA/TrmU, contains the PP-loop ATPase domain (COG0482; EC 2.8.1.13): AZC_RS22300 (WP_274532306.1, 389 aa)
- MnmE, tRNA U34 5-carboxymethylaminomethyl modifying GTPase MnmE/TrmE (COG0486): AZC_RS24125 (WP_012173227.1, 435 aa)
- MnmG, tRNA U34 5-carboxymethylaminomethyl modifying enzyme MnmG/GidA (COG0445): AZC_RS24130 (WP_012173228.1, 625 aa)
- PcnB, tRNA nucleotidyltransferase/poly(A) polymerase (COG0617; EC 2.7.7.72): AZC_RS18020 (WP_012172028.1, 413 aa)
- QueA, S-adenosylmethionine:tRNA-ribosyltransferase-isomerase (queuine synthetase) (COG0809; EC 2.4.99.17): AZC_RS11945 (WP_012170835.1, 354 aa)
- QueC, 7-cyano-7-deazaguanine synthase (queuosine biosynthesis) (COG0603; EC 6.3.4.20): AZC_RS18930 (WP_012172198.1, 241 aa)
- QueD, 6-pyruvoyl-tetrahydropterin synthase (COG0720; EC 4.1.2.50): AZC_RS05485 (WP_012169602.1, 118 aa), AZC_RS21375 (WP_043880602.1, 133 aa)
- QueE, 7-carboxy-7-deazaguanine synthase NrdG/QueE (COG0602; EC:4.3.99.3): AZC_RS05490 (WP_012169603.1, 212 aa)
- QueFC, NADPH-dependent 7-cyano-7-deazaguanine reductase QueF, C-terminal domain (COG0780; EC 1.7.1.13): AZC_RS15800 (WP_012171586.1, 150 aa)
- QueG, Epoxyqueuosine reductase QueG (queuosine biosynthesis) (COG1600; EC 1.17.99.6): AZC_RS06590 (WP_012169812.1, 633 aa), AZC_RS23965 (WP_043879836.1, 392 aa)
- SpoU, tRNA G18 (ribose-2'-O)-methylase SpoU (COG0566; EC 2.1.1.34): AZC_RS04495 (WP_012169409.1, 281 aa), AZC_RS22915 (WP_012172988.1, 281 aa)
- TadA, tRNA(Arg) A34 adenosine deaminase TadA (COG0590; EC 3.5.4.33): AZC_RS12365 (WP_012170915.1, 147 aa)
- RluF, tRNA(Tyr)-35 pseudouridylate synthase RluF (COG1187): AZC_RS12370 (WP_244421708.1, 733 aa)
- Tgt, Queuine/archaeosine tRNA-ribosyltransferase (COG0343; EC 2.4.2.29): AZC_RS11940 (WP_012170834.1, 378 aa)
- TilS, tRNA(Ile)-lysidine synthase TilS/MesJ or tRNA-C32 2-thiocytidine synthase TtcA (COG0037; EC 6.3.4.19;EC 2.8.1.-): AZC_RS02675 (WP_052285834.1, 365 aa)
- Trm4, tRNA-C34 or C48 C5-methylase Trm4/Trm9 (COG0144; EC:2.1.1.229;EC 2.1.1.-): AZC_RS16410 (WP_043879486.1, 436 aa), AZC_RS19065 (WP_012172225.1, 433 aa), AZC_RS24075 (WP_012173217.1, 456 aa)
- Trm7, tRNA-C32/G34 (ribose-2'-O)-methylase Trm7 (COG0293; EC 2.1.1.205): AZC_RS17355 (WP_012171895.1, 240 aa)
- TrmA, tRNA/tmRNA/rRNA uracil-C5-methylase, TrmA/RlmC/RlmD family (COG2265; EC 2.1.1.35;EC 2.1.1.189;EC 2.1.1.190): AZC_RS16030 (WP_173363004.1, 403 aa)
- TrmFO, Folate-dependent tRNA-U54 methylase TrmFO/GidA (COG1206; EC 2.1.1.74): AZC_RS14935 (WP_012171413.1, 471 aa)
- TrmJ, tRNA-C32,U32 (ribose-2'-O)-methylase TrmJ or a related methyltransferase (COG0565; EC 2.1.1.200): AZC_RS09680 (WP_012170395.1, 289 aa)
- CmoM, tRNA-U34 5-carboxymethoxyuridine methylase CmoM (COG2227; EC:2.1.1.-): AZC_RS00560 (WP_012168644.1, 310 aa), AZC_RS17870 (WP_012171998.1, 381 aa), AZC_RS17885 (WP_012172001.1, 410 aa), AZC_RS22060 (WP_043879733.1, 251 aa), AZC_RS24700 (WP_148209885.1, 224 aa)
- TapT, tRNA-U47 aminocarboxypropyltransferase TapT (COG1187; EC:2.5.1.25): AZC_RS12370 (WP_244421708.1, 733 aa)
- TrmL, tRNA(Leu) C34 or U34 (ribose-2'-O)-methylase TrmL, contains SPOUT domain (COG0219; EC 2.1.1.207): AZC_RS18005 (WP_012172025.1, 156 aa)
- TrmN6, tRNA1(Val) A37 N6-methylase TrmN6 (COG4123; EC 2.1.1.223): AZC_RS04645 (WP_043878899.1, 255 aa)
- TrmO, tRNA (Thr-GGU) A37 N6-methylase (COG1720; EC 2.1.1.-): AZC_RS08600 (WP_012170185.1, 167 aa)
- TrmR, tRNA 5-hydroxyU34 O-methylase TrmR/YrrM (COG4122; EC 2.1.1.-): AZC_RS24350 (WP_052285892.1, 495 aa)
- TruA, tRNA-U38,U39,U40 pseudouridine synthase TruA (COG0101; EC 5.4.99.12): AZC_RS04055 (WP_012169327.1, 258 aa)
- TruB, tRNA-U55 pseudouridine synthase TruB (COG0130; EC 5.4.99.25): AZC_RS00115 (WP_012168553.1, 362 aa)
Not found in this genome: MiaE (COG4445), TcdA (COG1179), Bud32 (COG3642), Pcc1 (COG2892), Trm11 (COG1041), MnmC (COG4121), CCA1 (COG1746), Cgi121 (COG1617), Gcd14 (COG2519), Pus10 (COG1258), SEN2 (COG1676), SelU (COG2603), Tan1 (COG1818), Thg1 (COG4021), TiaS (COG1571), TmcA (COG1444), TmcAL (COG1323), Trl1 (COG5324), Trm5 (COG2520), Dcm (COG0270), CmoB (COG0500), TrmK (COG2384), TrmY (COG1901), Trm1 (COG1867), Trm10 (COG2419), Trm14 (COG0116), TruD (COG0585), Tyw1 (COG0731), Tyw3 (COG1590),  (COG2117)
